Organism: Chenopodium quinoa
Source: MapMan bin assignment (PLAZA 5.0)

Genes assigned to this bin (2):
- AUR62005294
- LOC110736759 (violaxanthin de-epoxidase, chloroplastic)

MapMan bin: Secondary metabolism > terpenoids > carotenoid biosynthesis > xanthophylls > violaxanthin de-epoxidase (VDE)
Identifier: 9.1.6.2.2
Parent bin: Secondary metabolism > terpenoids > carotenoid biosynthesis > xanthophylls
